# Multi-process regulation > phosphatidylinositol and inositol phosphate system > biosynthesis

Organism: Populus trichocarpa
Source: MapMan bin assignment (PLAZA 5.0)

Multi-process regulation > phosphatidylinositol and inositol phosphate system > biosynthesis > phosphatidylinositol synthase (PIS) (2):
- LOC18102164 (CDP-diacylglycerol--inositol 3-phosphatidyltransferase 1)
- LOC7470406 (probable CDP-diacylglycerol--inositol 3-phosphatidyltransferase 2)

Multi-process regulation > phosphatidylinositol and inositol phosphate system > biosynthesis > lyso-phosphatidylinositol acyltransferase (LPIAT) (1):
LOC18098670

Multi-process regulation > phosphatidylinositol and inositol phosphate system > biosynthesis > myo-inositol-1-phosphate synthase (MIPS) (2):
LOC7477098, LOC7456922

Multi-process regulation > phosphatidylinositol and inositol phosphate system > biosynthesis > phosphatidylinositol kinase activities (32):
- LOC18099020 (phosphatidylinositol 4-kinase beta 1)
- LOC18094677 (1-phosphatidylinositol-3-phosphate 5-kinase FAB1B)
- LOC18100123 (phosphatidylinositol 4-phosphate 5-kinase 9)
- LOC7464043 (phosphatidylinositol 4-kinase alpha 1)
- LOC18096626 (phosphatidylinositol 4-phosphate 5-kinase 7-like)
- LOC7473006 (phosphatidylinositol 4-phosphate 5-kinase 8)
- LOC7462674 (protein VAC14 homolog)
- LOC7492780 (phosphatidylinositol 4-kinase gamma 4)
- LOC7476843 (phosphatidylinositol 4-phosphate 5-kinase 6)
- LOC7469982 (phosphatidylinositol 4-kinase alpha 1)
- LOC18104493 (putative 1-phosphatidylinositol-3-phosphate 5-kinase FAB1D)
- LOC7460243 (phosphatidylinositol 4-phosphate 5-kinase 6)
- LOC7492747 (phosphatidylinositol 4-phosphate 5-kinase 10)
- LOC7482912 (protein VAC14 homolog)
- LOC7484083 (phosphatidylinositol 4-phosphate 5-kinase 1)
- LOC7464101 (phosphatidylinositol 4-phosphate 5-kinase 4)
- LOC7495673 (phosphatidylinositol 4-kinase gamma 8)
- LOC7484773 (phosphatidylinositol 3-kinase, root isoform)
- LOC7482879 (putative 1-phosphatidylinositol-3-phosphate 5-kinase FAB1C)
- LOC18107363 (phosphatidylinositol 4-kinase gamma 7-like)
- LOC18097778 (phosphatidylinositol 4-phosphate 5-kinase 1)
- LOC7496397 (phosphatidylinositol 4-kinase gamma 4)
- LOC7489400 (phosphatidylinositol 4-kinase gamma 7)
- LOC7475194 (phosphatidylinositol 4-kinase gamma 3)
- LOC7469129 (phosphatidylinositol 4-phosphate 5-kinase 1)
- LOC7461953 (1-phosphatidylinositol-3-phosphate 5-kinase FAB1B)
- LOC7495115 (phosphatidylinositol 4-phosphate 5-kinase 1)
- LOC7475536 (putative 1-phosphatidylinositol-3-phosphate 5-kinase FAB1C)
- LOC7483908 (phosphatidylinositol 4-kinase gamma 7)
- LOC7486088 (phosphatidylinositol 4-kinase beta 1)
- LOC7472702 (phosphatidylinositol 4-kinase gamma 2)
- LOC7467444 (putative 1-phosphatidylinositol-3-phosphate 5-kinase FAB1D)

Multi-process regulation > phosphatidylinositol and inositol phosphate system > biosynthesis > inositol phosphate kinase activities (12):
LOC18094146, LOC18108288, LOC7454372, LOC7457590, LOC7469654, LOC7471939, LOC7472542, LOC7472565, LOC7482442, LOC7484353, LOC7489780, LOC7491867

Identifier: 27.5.1
Parent bin: Multi-process regulation > phosphatidylinositol and inositol phosphate system
Child terms with annotated genes: Multi-process regulation > phosphatidylinositol and inositol phosphate system > biosynthesis > phosphatidylinositol synthase (PIS) (2); Multi-process regulation > phosphatidylinositol and inositol phosphate system > biosynthesis > lyso-phosphatidylinositol acyltransferase (LPIAT) (1); Multi-process regulation > phosphatidylinositol and inositol phosphate system > biosynthesis > myo-inositol-1-phosphate synthase (MIPS) (2); Multi-process regulation > phosphatidylinositol and inositol phosphate system > biosynthesis > phosphatidylinositol kinase activities (32); Multi-process regulation > phosphatidylinositol and inositol phosphate system > biosynthesis > inositol phosphate kinase activities (12)
